AGORA2 Anaeroglobus geminatus F0357: genome-scale metabolic model of Anaeroglobus geminatus F0357 (version 2.01)
AGORA2 reconstructs the metabolism of human-associated microbes: drafts from KBase/ModelSEED refined with the DEMETER pipeline (Heinken et al. 2023, PMID 36658342).

The model has 982 reactions, 987 metabolites and 390 genes. Metabolites by compartment: cytosol 775, extracellular space 106, periplasm 106.

Subsystems (reactions, genes):
- Transport, periplasmatic: 215, 0
- Exchange/demand reaction: 114, 88
- Fatty acid synthesis: 96, 9
- Glycerophospholipid metabolism: 92, 9
- Nucleotide interconversion: 32, 14
- Lipopolysaccharide biosynthesis: 30, 12
- Cell wall biosynthesis: 26, 10
- Folate metabolism: 19, 11
- Vitamin B12 metabolism: 18, 10
- Glycolysis/gluconeogenesis: 18, 17
- Peptide metabolism: 18, 3
- Arginine and proline metabolism: 16, 24
- Pyruvate metabolism: 12, 13
- Valine, leucine, and isoleucine metabolism: 11, 8
- Glycine, serine, alanine, and threonine metabolism: 11, 11
- Citric acid cycle: 11, 7
- Fatty acid oxidation: 10, 4
- Aminosugar metabolism: 10, 8
- Terpenoid backbone biosynthesis: 10, 5
- Pentose phosphate pathway: 10, 8
- Butanoate metabolism: 9, 8
- Tryptophan metabolism: 9, 7
- Pyrimidine synthesis: 9, 14
- Histidine metabolism: 9, 11
- Phenylalanine metabolism: 9, 15
- Purine catabolism: 8, 6
- Methionine and cysteine metabolism: 8, 9
- Vitamin B2 metabolism: 8, 7
- NAD metabolism: 8, 5
- CoA synthesis: 7, 5
- Purine synthesis: 7, 6
- Ubiquinone and other terpenoid-quinone biosynthesis: 7, 0
- Pyrimidine catabolism: 7, 3
- Glyoxylate and dicarboxylate metabolism: 7, 5
- Lysine metabolism: 6, 7
- Thiamine metabolism: 6, 7
- Vitamin B6 metabolism: 5, 5
- Alanine and aspartate metabolism: 5, 12
- Fructose and mannose metabolism: 5, 4
- Nucleotide salvage pathway: 4, 4
- Urea cycle: 4, 3
- Reactions with no subsystem: 4, 1
- Drug metabolism: 4, 2
- Cholesterol metabolism: 4, 3
- Galactose metabolism: 4, 3
- Glutamate metabolism: 4, 4
- Propanoate metabolism: 4, 2
- Glutathione metabolism: 3, 4
- Starch and sucrose metabolism: 3, 1
- Tetrahydrobiopterin metabolism: 3, 2
- Tyrosine metabolism: 3, 13
- Pentose and glucuronate interconversions: 2, 2
- Biotin metabolism: 2, 2
- Nucleotide sugar metabolism: 2, 0
- Carbon fixation pathways in prokaryotes: 1, 1
- Aminobenzoate degradation: 1, 1
- Transport, extracellular: 1, 0
- Benzoate degradation: 1, 2
- Heme synthesis: 1, 1
- tRNA Charging: 1, 1
- Miscellaneous: 1, 0
- Squalene and cholesterol synthesis: 1, 0
- Oxidative phosphorylation: 1, 1
- Lipoate metabolism: 1, 1
- Selenoamino acid metabolism: 1, 1
- Naphthalene degradation: 1, 1
- ROS detoxification: 1, 1
- Sulfur metabolism: 1, 0